Arsenic uptake and detoxification

Organism: Arachis hypogaea
Source: Plant Reactome R-AHY-9618218; GO: arsenate ion transmembrane transport (GO:1901684)

Inferred computationally, by protein orthology, from the curated rice pathway; names of forms and residue numbers follow that pathway's proteins.

Parent pathway: Response to heavy metals

Steps (the source gives no order; links and order are inferred where one step's product is used by another):

Step 1. Arsenate import by PT8
arsenate [extracellular region] => arsenate [cytosol]
Catalyst: Homologues of PT8 [plasma membrane], arsenate ion transmembrane transporter activity
Where:
  arsenate = arsenic acid
  Homologues of PT8 = any of LOC112720803, arahy.Tifrunner.gnm2.ann2.Ah02g042900
Next: step 4

Step 2. Arsenate import by PT1
arsenate [extracellular region] => arsenate [cytosol]
Catalyst: LOC112720803 [plasma membrane], arsenate ion transmembrane transporter activity
Next: step 4

Step 3. Arsenate import by PT4
arsenate [extracellular region] => arsenate [cytosol]
Catalyst: Homologues of PT8 [plasma membrane], arsenate ion transmembrane transporter activity
Next: step 4

Step 4. Conversion of As(V) to As(III)
arsenate + GSH => GSSG + arsenite(3-)
Location: cytosol
Catalyst: Homologues of HAC1;1, arsenate reductase (glutaredoxin) activity (EC 1.20.4.1)
Where:
  GSH = glutathionate(1-)
  GSSG = glutathione disulfide(2-)
  Homologues of HAC1;1 = any of arahy.Tifrunner.gnm2.ann2.Ah05g045800, LOC112719648, LOC112796619, arahy.Tifrunner.gnm2.ann2.Ah15g045800

Step 5. Arsenite import by aquaporins
arsenite(3-) [extracellular region] => arsenite(3-) [cytosol]
Catalyst: Aquaporins [plasma membrane], arsenite transmembrane transporter activity
Where:
  Aquaporins = any of Homologues of NIP1;1, Homologues of Lsi1, Homologues of NIP3;1, Homologues of PIP2;4
  Homologues of NIP1;1 = any of arahy.Tifrunner.gnm2.ann2.Ah13g645700, LOC112784779, LOC112792755, LOC112734998, LOC112714406, LOC112735000
  Homologues of Lsi1 = any of LOC112797784, LOC112797788, LOC112744492
  Homologues of NIP3;1 = any of LOC112712480, LOC112776301
  Homologues of PIP2;4 = any of LOC112786167, LOC112771133, LOC112736511, LOC112706792

Step 6. Arsenite import by NRAMP1
arsenite(3-) [extracellular region] => arsenite(3-) [cytosol]
Catalyst: Homologues of NRAMP1 [plasma membrane], arsenite transmembrane transporter activity
Where:
  Homologues of NRAMP1 = any of LOC112766867, arahy.Tifrunner.gnm2.ann2.Ah10g278700, LOC112717764, LOC112706038

Step 7. DMAA import
DMAA [extracellular region] => DMAA [cytosol]
Catalyst: Homologues of Lsi1 [plasma membrane], obsolete inorganic molecular entity transmembrane transporter activity
Where:
  DMAA = dimethylarsinic acid

Step 8. MMAA import
MMAA [extracellular region] => MMAA [cytosol]
Where:
  MMAA = methylarsonic acid

Step 9. Sequesteration of As(III)
As(III)-PC [cytosol] => As(III)-PC [plant-type vacuole]
Catalyst: Homologues of ABCC1 [plant-type vacuole membrane], ATPase-coupled arsenite transmembrane transporter activity (EC 7.3.2.7)
Where:
  As(III)-PC = complex of GSH, arsenite(3-)
  Homologues of ABCC1 = any of arahy.Tifrunner.gnm2.ann2.Ah09g160700, arahy.Tifrunner.gnm2.ann2.Ah19g217500, LOC112714341, LOC112782815

Genes (29): LOC112706038, LOC112706792, LOC112712480, LOC112714341, LOC112714406, LOC112717764, LOC112719648, LOC112720803, LOC112734998, LOC112735000, LOC112736511, LOC112744492, LOC112766867, LOC112771133, LOC112776301, LOC112782815, LOC112784779, LOC112786167, LOC112792755, LOC112796619, LOC112797784, LOC112797788, arahy.Tifrunner.gnm2.ann2.Ah02g042900, arahy.Tifrunner.gnm2.ann2.Ah05g045800, arahy.Tifrunner.gnm2.ann2.Ah09g160700, arahy.Tifrunner.gnm2.ann2.Ah10g278700, arahy.Tifrunner.gnm2.ann2.Ah13g645700, arahy.Tifrunner.gnm2.ann2.Ah15g045800, arahy.Tifrunner.gnm2.ann2.Ah19g217500